MapMan bin: Lipid metabolism > lipid degradation > glycerol metabolism > FAD-dependent glycerol-3-phosphate dehydrogenase
Species: Lolium perenne
Database: MapMan bin assignment (PLAZA 5.0)
Identifier: 5.7.4.4
Parent bin: Lipid metabolism > lipid degradation > glycerol metabolism

Genes assigned to this bin (1):
- V3.Lp_chr2_0G1136
